Organism: Roseibium aggregatum. Proteins placed by automatic annotation (unreviewed entries).

Member: gamma-glutamyltransferase (EC 2.3.2.2); glutathione gamma-glutamate hydrolase (EC 3.4.19.13). Genes: ywrD_2 (LAL4801_04770, A0A0M6YBD5)
  an N-terminal (5-L-glutamyl)-[peptide] + an alpha-amino acid = 5-L-glutamyl amino acid + an N-terminal L-alpha-aminoacyl-[peptide] [RHEA:23904]
  an S-substituted glutathione + H2O = an S-substituted L-cysteinylglycine + L-glutamate [RHEA:59468]
  glutathione + H2O = L-cysteinylglycine + L-glutamate [RHEA:28807]
Member: glutathione gamma-glutamate hydrolase (EC 3.4.19.13); gamma-glutamyltransferase (EC 2.3.2.2). Genes: ggt (LAL4801_04586, A0A0M6YBD8)
  an S-substituted glutathione + H2O = an S-substituted L-cysteinylglycine + L-glutamate [RHEA:59468]
  an N-terminal (5-L-glutamyl)-[peptide] + an alpha-amino acid = 5-L-glutamyl amino acid + an N-terminal L-alpha-aminoacyl-[peptide] [RHEA:23904]
  glutathione + H2O = L-cysteinylglycine + L-glutamate [RHEA:28807]

Pathway: glutathione metabolism (sulfur metabolism) in Roseibium aggregatum.
